EMBL GEMs Thiohalospira halophila DSM 15071 HL3: Inorganic Ion Transport and Metabolism
Organism: Thiohalospira halophila DSM 15071 HL3
29 reactions and 24 genes.
The model file names no subsystems; reactions are grouped by the subsystem or pathway that their identifiers have in BiGG, VMH, KEGG or MetaCyc, so a group may be only a fragment of its pathway.

reaction | equation | compartment | EC | gene rule | PMID
CAt6pp: Calcium / sodium antiporter (1:1) | Calcium [cytosol] + Sodium [periplasm] <-> Sodium [cytosol] + Calcium [periplasm] | several | - | WP_093428013.1 | -
CLt3_2pp: Chloride transport out via proton antiport (2:1) (periplasm) | H+ [cytosol] + 2 Chloride [periplasm] -> 2 Chloride [cytosol] + H+ [periplasm] | several | - | - | -
CU2tpp: Copper transport in via permease (no H+) | Cu2+ [periplasm] -> Cu2+ [cytosol] | several | - | WP_093427369.1 | -
CYANSTpp: Cyanide sulfurtransferase (periplasmic) | Hydrogen cyanide + Thiosulfate -> H+ + Sulfite + Thiocyanate | periplasm | 2.8.1.1 | WP_093428050.1 | -
FDMO2: FMNH2-dependent monooxygenase (methanesulfonate) | Reduced FMN + Methanesulfonate + O2 -> Formaldehyde + FMN + H+ + H2O + Sulfite | cytosol | 1.14.14.5 | WP_093427948.1 | -
FE2abcpp: Iron (II) transport via ABC system (periplasm) | ATP [cytosol] + H2O [cytosol] + Fe2+ [periplasm] -> ADP [cytosol] + Fe2+ [cytosol] + H+ [cytosol] + Phosphate [cytosol] | several | - | WP_093427058.1 or WP_093427596.1 | -
FE2tpp: Iron (+2) transport in via permease (no H+) | Fe2+ [periplasm] -> Fe2+ [cytosol] | several | - | WP_093427369.1 | -
FE3abcpp: Iron (III) transport via ABC system (periplasm to cytoplasm) | ATP [cytosol] + H2O [cytosol] + Fe3+ [periplasm] -> ADP [cytosol] + Fe3+ [cytosol] + H+ [cytosol] + Phosphate [cytosol] | several | 3.6.3.30 | WP_093427144.1 and WP_093428265.1 and WP_093428266.1 | -
MG2uabcpp: Magnesium (Mg+2) ABC transporter (ubtake, periplasm) | ATP [cytosol] + H2O [cytosol] + Magnesium [periplasm] -> ADP [cytosol] + H+ [cytosol] + Magnesium [cytosol] + Phosphate [cytosol] | several | 3.6.3.2 | WP_093427963.1 | -
MOBDabcpp: Molybdate transport via ABC system (periplasm) | ATP [cytosol] + H2O [cytosol] + Molybdate [periplasm] -> ADP [cytosol] + H+ [cytosol] + Molybdate [cytosol] + Phosphate [cytosol] | several | 3.6.3.29 | - | -
NAt3pp: Sodium transport out via proton antiport (cytoplasm to periplasm) | Sodium [cytosol] + H+ [periplasm] -> H+ [cytosol] + Sodium [periplasm] | several | - | WP_093427436.1 | -
NH4tpp: Ammonia reversible transport (periplasm) | Ammonium [periplasm] <-> Ammonium [cytosol] | several | - | none (spontaneous) | -
NI2t3pp: Nickle (Ni+2) transport out via proton antiport (periplasm) | Nickel [cytosol] + H+ [periplasm] -> H+ [cytosol] + Nickel [periplasm] | several | - | WP_093427555.1 | -
NOtpp: NO transport (diffusion) | Nitric oxide [periplasm] <-> Nitric oxide [cytosol] | several | - | none (spontaneous) | -
O2tpp: O2 transport via diffusion (periplasm) | O2 [periplasm] <-> O2 [cytosol] | several | - | none (spontaneous) | -
PIuabcpp: Phosphate transport via ABC system (uptake, periplasm) | ATP [cytosol] + H2O [cytosol] + Phosphate [periplasm] -> ADP [cytosol] + H+ [cytosol] + 2 Phosphate [cytosol] | several | 3.6.3.27 | WP_093428880.1 and WP_093428881.1 and WP_093428882.1 and WP_093428919.1 | -
SO4t2pp: Sulfate transport in via proton symport (periplasm to cytoplasm) | H+ [periplasm] + Sulfate [periplasm] -> H+ [cytosol] + Sulfate [cytosol] | several | - | WP_093428028.1 | -
CD2t3pp: Cadmium (Cd+2) transport out via proton antiport (periplasm) | Cadmium [cytosol] + H+ [periplasm] -> H+ [cytosol] + Cadmium [periplasm] | several | - | WP_093427555.1 | -
CD2tpp: Cadmium (+2) transport in via permease (no H+) | Cadmium [periplasm] -> Cadmium [cytosol] | several | - | WP_093427369.1 | -
COBALT2t3pp: Cobalt (Co+2) transport out via proton antiport (periplasm) | Co2+ [cytosol] + H+ [periplasm] -> H+ [cytosol] + Co2+ [periplasm] | several | - | WP_093427555.1 | -
COBALT2tpp: Cobalt transport in via permease (no H+) | Co2+ [periplasm] -> Co2+ [cytosol] | several | - | WP_093427369.1 | -
Kt2pp: Potassium transport in via proton symport (periplasm) | H+ [periplasm] + Potassium [periplasm] -> H+ [cytosol] + Potassium [cytosol] | several | - | WP_093427073.1 or WP_093428110.1 or (WP_093428109.1 and WP_093428110.1) | -
Kt3pp: Potassium transport out via proton antiport (periplasm) | Potassium [cytosol] + H+ [periplasm] -> H+ [cytosol] + Potassium [periplasm] | several | - | WP_093427137.1 | -
MN2t3pp: Manganese (Mn+2) transport out via proton antiport (periplasm) | Mn2+ [cytosol] + H+ [periplasm] -> H+ [cytosol] + Mn2+ [periplasm] | several | - | WP_093427555.1 | -
MN2tpp: Manganese transport in via permease (no H+) | Mn2+ [periplasm] -> Mn2+ [cytosol] | several | - | WP_093427369.1 | -
MNabc_1: Manganese Mn2 transport via ABC system periplasm | ATP [cytosol] + H2O [cytosol] + Mn2+ [periplasm] -> ADP [cytosol] + H+ [cytosol] + Mn2+ [cytosol] + Phosphate [cytosol] | several | 3.6.3.35 | WP_093428155.1 and WP_093428669.1 and WP_093429134.1 | -
ZN2t3pp: Zinc (Zn+2) transport out via proton antiport (periplasm) | Zinc [cytosol] + H+ [periplasm] -> H+ [cytosol] + Zinc [periplasm] | several | - | WP_093427555.1 | -
ZN2tpp: Zinc transport in via permease (no H+) | Zinc [periplasm] -> Zinc [cytosol] | several | - | WP_093427369.1 | -
ZNabcpp: Zinc (Zn+2) transport via ABC system (periplasm) | ATP [cytosol] + H2O [cytosol] + Zinc [periplasm] -> ADP [cytosol] + H+ [cytosol] + Phosphate [cytosol] + Zinc [cytosol] | several | 3.6.3.5 | WP_093428155.1 and WP_093428669.1 and WP_093429134.1 | -